Pathway: Flavonoid biosynthesis - Solanum pennellii
KEGG pathway spen00941
Organism: Solanum pennellii (Eukaryotes > Plants > Eudicots > Nightshade family)
The steps and any description are KEGG's general ones. This genome's genes are matched to them by orthology.
Class: Metabolism > Biosynthesis of other secondary metabolites

Flavonoids are a major class of plant secondary metabolites that serves a multitude of functions including pigments and antioxidant activity. Flavonoids are synthesized from phenylpropanoid derivatives by condensation with malonyl-CoA. For example, condensation of p-coumaroyl-CoA (C6-C3) with three malonyl-CoA (C3) molecules results in naringenin chalcone with a diphenylpropane (C6-C3-C6) unit, which is converted to naringenin with the flavone (2-phenylchromen-4-one) backbone by conjugate ring closure. These and further modifications yield a variety of structural forms including chalcones, flavanones, dihyroflavonols, and flavans, anthocyanins, flavones and flavonols, and isoflavonoids.

[Flavonoid biosynthesis, naringenin => pelargonidin (module M00138, complete in this genome)]
(1) Naringenin => Dihydrokaempferol. Naringenin + 2-Oxoglutarate + Oxygen <=> Dihydrokaempferol + Succinate + CO2 (R02444, EC 1.14.11.9). Catalysed by naringenin 3-dioxygenase: F3H (107011910).
(2) Dihydrokaempferol => cis-3,4-Leucopelargonidin. cis-3,4-Leucopelargonidin + NADP+ <=> Dihydrokaempferol + NADPH + H+ (R03123, EC 1.1.1.219). Catalysed by bifunctional dihydroflavonol 4-reductase/flavanone 4-reductase: DFR (107010988).
(3) cis-3,4-Leucopelargonidin => Pelargonidin. cis-3,4-Leucopelargonidin + 2-Oxoglutarate + Oxygen <=> Pelargonidin + Succinate + CO2 + 2 H2O (R04276, EC 1.14.20.4). Catalysed by anthocyanidin synthase: ANS (107027946).

[Flavanone biosynthesis, p-coumaroyl-CoA => liquiritigenin (module M00940, partly present)]
(1) p-Coumaroyl-CoA => Isoliquiritigenin. p-Coumaroyl-CoA + 3 Malonyl-CoA + NADPH + H+ <=> Isoliquiritigenin + 4 CoA + 3 CO2 + NADP+ + H2O (R06568, EC 2.3.1.170). Catalysed by chalcone synthase: 107006636, CHS2 (107020692), 107031578.
(2) Isoliquiritigenin <=> Liquiritigenin (R06556, EC 5.5.1.6). Catalysed by chalcone isomerase: 107018616, CHI2 (107019217), CHI1 (107020630).

[Further reactions]
Naringenin => Eriodictyol. Naringenin + [Reduced NADPH---hemoprotein reductase] + Oxygen <=> Eriodictyol + [Oxidized NADPH---hemoprotein reductase] + H2O (R02442, EC 1.14.14.81, 1.14.14.82). Catalysed by flavonoid 3'-monooxygenase: F3'H (107015315); flavonoid 3',5'-hydroxylase: F3'5'H (107005054).
Luteolin => Tricetin. Luteolin + [Reduced NADPH---hemoprotein reductase] + Oxygen <=> Tricetin + [Oxidized NADPH---hemoprotein reductase] + H2O (R10260, EC 1.14.14.81). Catalysed by flavonoid 3',5'-hydroxylase: F3'5'H.
Eriodictyol => Taxifolin. Eriodictyol + 2-Oxoglutarate + Oxygen <=> Taxifolin + Succinate + CO2 (R03640, EC 1.14.11.9). Catalysed by naringenin 3-dioxygenase: F3H.
Taxifolin => Quercetin. Taxifolin + 2-Oxoglutarate + Oxygen <=> Quercetin + Succinate + CO2 + H2O (R02160, EC 1.14.20.6). Catalysed by flavonol synthase: 107004995.
Quercetin => Myricetin. Quercetin + [Reduced NADPH---hemoprotein reductase] + Oxygen <=> Myricetin + [Oxidized NADPH---hemoprotein reductase] + H2O (R10258, EC 1.14.14.81). Catalysed by flavonoid 3',5'-hydroxylase: F3'5'H.
Taxifolin => Leucocyanidin. Leucocyanidin + NADP+ <=> Taxifolin + NADPH + H+ (R03636, EC 1.1.1.219). Catalysed by bifunctional dihydroflavonol 4-reductase/flavanone 4-reductase: DFR.
Leucocyanidin => Cyanidin. Cyanidin + Succinate + CO2 + 2 H2O <=> Leucocyanidin + 2-Oxoglutarate + Oxygen + H+ (R05036, EC 1.14.20.4). Catalysed by anthocyanidin synthase: ANS.
Cyanidin => (-)-Epicatechin. (-)-Epicatechin + 2 NADP+ <=> Cyanidin + 2 NADPH + H+ (R06542, EC 1.3.1.77). Catalysed by anthocyanidin reductase: 107012467.
Leucocyanidin => Taxifolin. Leucocyanidin + 2-Oxoglutarate + Oxygen <=> Taxifolin + Succinate + CO2 + H2O (R05723, EC 1.14.20.4). Catalysed by anthocyanidin synthase: ANS.
Taxifolin => Dihydromyricetin. Taxifolin + [Reduced NADPH---hemoprotein reductase] + Oxygen <=> Dihydromyricetin + [Oxidized NADPH---hemoprotein reductase] + H2O (R03639, EC 1.14.14.81). Catalysed by flavonoid 3',5'-hydroxylase: F3'5'H.
Dihydromyricetin => Leucodelphinidin. Leucodelphinidin + NADP+ <=> Dihydromyricetin + NADPH + H+ (R05038, EC 1.1.1.219). Catalysed by bifunctional dihydroflavonol 4-reductase/flavanone 4-reductase: DFR.
Leucodelphinidin => Delphinidin. Delphinidin + Succinate + CO2 + 2 H2O <=> Leucodelphinidin + 2-Oxoglutarate + Oxygen + H+ (R05037, EC 1.14.20.4). Catalysed by anthocyanidin synthase: ANS.
Delphinidin => (-)-Epigallocatechin. (-)-Epigallocatechin + 2 NADP+ <=> Delphinidin + 2 NADPH + H+ (R06543, EC 1.3.1.77). Catalysed by anthocyanidin reductase: 107012467.
Leucodelphinidin => (+)-Gallocatechin. Leucodelphinidin + NADPH + H+ <=> (+)-Gallocatechin + NADP+ + H2O (R06533, EC 1.17.1.3). Catalysed by leucoanthocyanidin reductase: 114077302.
Dihydromyricetin => Myricetin. Dihydromyricetin + 2-Oxoglutarate + Oxygen <=> Myricetin + Succinate + CO2 + H2O (R06539, EC 1.14.20.6). Catalysed by flavonol synthase: 107004995.
Leucocyanidin => (+)-Catechin. Leucocyanidin + NADPH + H+ <=> (+)-Catechin + NADP+ + H2O (R06532, EC 1.17.1.3). Catalysed by leucoanthocyanidin reductase: 114077302.
Eriodictyol => Luteoforol. Luteoforol + NADP+ <=> Eriodictyol + NADPH + H+ (R04901, EC 1.1.1.234). Catalysed by bifunctional dihydroflavonol 4-reductase/flavanone 4-reductase: DFR.
Eriodictyol => Pentahydroxyflavanone. Eriodictyol + [Reduced NADPH---hemoprotein reductase] + Oxygen <=> Pentahydroxyflavanone + [Oxidized NADPH---hemoprotein reductase] + H2O (R04902, EC 1.14.14.81). Catalysed by flavonoid 3',5'-hydroxylase: F3'5'H.
Pentahydroxyflavanone => Dihydromyricetin. Pentahydroxyflavanone + 2-Oxoglutarate + Oxygen <=> Dihydromyricetin + Succinate + CO2 (R05039, EC 1.14.11.9). Catalysed by naringenin 3-dioxygenase: F3H.
Apigenin => Luteolin. Apigenin + [Reduced NADPH---hemoprotein reductase] + Oxygen <=> Luteolin + [Oxidized NADPH---hemoprotein reductase] + H2O (R06537, EC 1.14.14.81, 1.14.14.82). Catalysed by flavonoid 3'-monooxygenase: F3'H; flavonoid 3',5'-hydroxylase: F3'5'H.
Naringenin => Apiforol. Naringenin + NADPH + H+ <=> Apiforol + NADP+ (R06610, EC 1.1.1.234). Catalysed by bifunctional dihydroflavonol 4-reductase/flavanone 4-reductase: DFR.
Dihydrokaempferol => Taxifolin. Dihydrokaempferol + [Reduced NADPH---hemoprotein reductase] + Oxygen <=> Taxifolin + [Oxidized NADPH---hemoprotein reductase] + H2O (R03124, EC 1.14.14.81, 1.14.14.82). Catalysed by flavonoid 3'-monooxygenase: F3'H; flavonoid 3',5'-hydroxylase: F3'5'H.
Dihydrokaempferol => Kaempferol. Dihydrokaempferol + 2-Oxoglutarate + Oxygen <=> Kaempferol + Succinate + CO2 + H2O (R03126, EC 1.14.20.6). Catalysed by flavonol synthase: 107004995.
Kaempferol => Quercetin. Kaempferol + [Reduced NADPH---hemoprotein reductase] + Oxygen <=> Quercetin + [Oxidized NADPH---hemoprotein reductase] + H2O (R06538, EC 1.14.14.81, 1.14.14.82). Catalysed by flavonoid 3'-monooxygenase: F3'H; flavonoid 3',5'-hydroxylase: F3'5'H.
cis-3,4-Leucopelargonidin => Dihydrokaempferol. cis-3,4-Leucopelargonidin + 2-Oxoglutarate + Oxygen <=> Dihydrokaempferol + Succinate + CO2 + H2O (R06540, EC 1.14.20.4). Catalysed by anthocyanidin synthase: ANS.
cis-3,4-Leucopelargonidin => Afzelechin. cis-3,4-Leucopelargonidin + NADPH + H+ <=> Afzelechin + NADP+ + H2O (R06615, EC 1.17.1.3). Catalysed by leucoanthocyanidin reductase: 114077302.
Pelargonidin => (-)-Epiafzelechin. (-)-Epiafzelechin + 2 NADP+ <=> Pelargonidin + 2 NADPH + H+ (R06541, EC 1.3.1.77). Catalysed by anthocyanidin reductase: 107012467.
p-Coumaroyl-CoA => Naringenin chalcone. p-Coumaroyl-CoA + 3 Malonyl-CoA <=> Naringenin chalcone + 4 CoA + 3 CO2 (R01613, EC 2.3.1.74). Catalysed by chalcone synthase: 107006636, CHS2, 107031578.
Naringenin chalcone => Naringenin. Naringenin <=> Naringenin chalcone (R02446, EC 5.5.1.6). Catalysed by chalcone isomerase: 107018616, CHI2, CHI1.
p-Coumaroyl-CoA => 4-Coumaroylshikimate. p-Coumaroyl-CoA + Shikimate <=> CoA + 4-Coumaroylshikimate (R02416, EC 2.3.1.133). Catalysed by shikimate O-hydroxycinnamoyltransferase: 107014577, 107025597, 107025607, 107026059.
4-Coumaroylshikimate => 5-O-Caffeoylshikimic acid. 4-Coumaroylshikimate + [Reduced NADPH---hemoprotein reductase] + Oxygen <=> 5-O-Caffeoylshikimic acid + [Oxidized NADPH---hemoprotein reductase] + H2O (R06582, EC 1.14.14.96). Catalysed by 5-O-(4-coumaroyl)-D-quinate 3'-monooxygenase: 107001769, 107001863, 107002593, 107008188, 107028331.
5-O-Caffeoylshikimic acid => Caffeoyl-CoA. 5-O-Caffeoylshikimic acid + CoA <=> Caffeoyl-CoA + Shikimate (R07433, EC 2.3.1.133). Catalysed by shikimate O-hydroxycinnamoyltransferase: 107014577, 107025597, 107025607, 107026059.
Caffeoyl-CoA => Feruloyl-CoA. S-Adenosyl-L-methionine + Caffeoyl-CoA <=> S-Adenosyl-L-homocysteine + Feruloyl-CoA (R01942, EC 2.1.1.104). Catalysed by caffeoyl-CoA O-methyltransferase: 107008953, 107009496, 107010763, 107013906, 107015723, 107020048, 107020068, 107020085, 107032120.
Feruloyl-CoA => Homoeriodictyol chalcone. Feruloyl-CoA + 3 Malonyl-CoA <=> Homoeriodictyol chalcone + 4 CoA + 3 CO2 (R07989, EC 2.3.1.74). Catalysed by chalcone synthase: 107006636, CHS2, 107031578.
Caffeoyl-CoA => Eriodictyol chalcone. Caffeoyl-CoA + 3 Malonyl-CoA <=> Eriodictyol chalcone + 4 CoA + 3 CO2 (R07988, EC 2.3.1.74). Catalysed by chalcone synthase: 107006636, CHS2, 107031578.
p-Coumaroyl-CoA => p-Coumaroyl quinic acid. p-Coumaroyl-CoA + Quinate <=> CoA + p-Coumaroyl quinic acid (R07432, EC 2.3.1.133). Catalysed by shikimate O-hydroxycinnamoyltransferase: 107014577, 107025597, 107025607, 107026059.
p-Coumaroyl quinic acid => Chlorogenate. p-Coumaroyl quinic acid + [Reduced NADPH---hemoprotein reductase] + Oxygen <=> Chlorogenate + [Oxidized NADPH---hemoprotein reductase] + H2O (R04342, EC 1.14.14.96). Catalysed by 5-O-(4-coumaroyl)-D-quinate 3'-monooxygenase: 107001769, 107001863, 107002593, 107008188, 107028331.
Chlorogenate => Caffeoyl-CoA. Caffeoyl-CoA + Quinate <=> CoA + Chlorogenate (R01945, EC 2.3.1.133). Catalysed by shikimate O-hydroxycinnamoyltransferase: 107014577, 107025597, 107025607, 107026059.
Dihydro-4-coumaroyl-CoA => Phloretin. Dihydro-4-coumaroyl-CoA + 3 Malonyl-CoA <=> Phloretin + 4 CoA + 3 CO2 (R12117, EC 2.3.1.74). Catalysed by chalcone synthase: 107006636, CHS2, 107031578.
Butein <=> Butin (R07995, EC 5.5.1.6). Catalysed by chalcone isomerase: 107018616, CHI2, CHI1.
Butin => Fustin. Butin + 2-Oxoglutarate + Oxygen <=> Fustin + Succinate + CO2 (R07997, EC 1.14.11.9). Catalysed by naringenin 3-dioxygenase: F3H.
Fustin => Fisetinidol-4beta-ol. Fisetinidol-4beta-ol + NADP+ <=> Fustin + NADPH + H+ (R07999, EC 1.1.1.219). Catalysed by bifunctional dihydroflavonol 4-reductase/flavanone 4-reductase: DFR.
Liquiritigenin => Garbanzol. Liquiritigenin + 2-Oxoglutarate + Oxygen <=> Garbanzol + Succinate + CO2 (R07996, EC 1.14.11.9). Catalysed by naringenin 3-dioxygenase: F3H.
Garbanzol => 5-Deoxyleucopelargonidin. 5-Deoxyleucopelargonidin + NADP+ <=> Garbanzol + NADPH + H+ (R07998, EC 1.1.1.219). Catalysed by bifunctional dihydroflavonol 4-reductase/flavanone 4-reductase: DFR.
Garbanzol => Fustin. Garbanzol + [Reduced NADPH---hemoprotein reductase] + Oxygen <=> Fustin + [Oxidized NADPH---hemoprotein reductase] + H2O (R08032, EC 1.14.14.82). Catalysed by flavonoid 3'-monooxygenase: F3'H.
Liquiritigenin => Butin. Liquiritigenin + [Reduced NADPH---hemoprotein reductase] + Oxygen <=> Butin + [Oxidized NADPH---hemoprotein reductase] + H2O (R08002, EC 1.14.14.82). Catalysed by flavonoid 3'-monooxygenase: F3'H.
Cinnamoyl-CoA => Pinocembrin chalcone. Cinnamoyl-CoA + 3 Malonyl-CoA <=> Pinocembrin chalcone + 4 CoA + 3 CO2 (R07987, EC 2.3.1.74). Catalysed by chalcone synthase: 107006636, CHS2, 107031578.
Pinocembrin chalcone <=> Pinocembrin (R07990, EC 5.5.1.6). Catalysed by chalcone isomerase: 107018616, CHI2, CHI1.
Pinocembrin => Pinobanksin. Pinocembrin + 2-Oxoglutarate + Oxygen <=> Pinobanksin + Succinate + CO2 (R07993, EC 1.14.11.9). Catalysed by naringenin 3-dioxygenase: F3H.
Pinobanksin => Galangin. Pinobanksin + 2-Oxoglutarate + Oxygen <=> Galangin + Succinate + CO2 + H2O (R08082, EC 1.14.20.6). Catalysed by flavonol synthase: 107004995.
Cinnamoyl-CoA => p-Coumaroyl-CoA. Cinnamoyl-CoA + [Reduced NADPH---hemoprotein reductase] + Oxygen <=> p-Coumaroyl-CoA + [Oxidized NADPH---hemoprotein reductase] + H2O (R08815, EC 1.14.14.91). Catalysed by trans-cinnamate 4-monooxygenase: 107020510, 107022866, 114073827.

[Compounds on the reference map, across all species]
p-Coumaroyl-CoA; Caffeoyl-CoA; Quercetin; Feruloyl-CoA; Naringenin; Cinnamoyl-CoA; Phloretin; Chlorogenate; Dihydrokaempferol; Fustin; Vitexin; Apigenin; Luteolin; Phlorizin; Taxifolin; Hesperetin; Dihydromyricetin; 4-Coumaroylshikimate; cis-3,4-Leucopelargonidin; Isosakuranetin; Eriodictyol; Kaempferol; Pelargonidin; Cyanidin; Leucocyanidin; Luteoforol; Delphinidin; Leucodelphinidin; Pentahydroxyflavanone; Naringenin chalcone; (+)-Catechin; Butein; Isoliquiritigenin; Naringenin 7-O-beta-D-glucoside; Afzelechin; Butin; (-)-Epicatechin; Fisetinidol-4beta-ol; Garbanzol; Homoeriodictyol; Liquiritigenin; Naringin; Neohesperidin; Pinobanksin; Pinocembrin; Sakuranetin; Chrysin; Galangin; Myricetin; Tricetin; 5-O-Caffeoylshikimic acid; 7,4'-Dihydroxyflavone; Apiforol; (+)-Gallocatechin; (-)-Epiafzelechin; (-)-Epigallocatechin; p-Coumaroyl quinic acid; Eriodictyol chalcone; Pinocembrin chalcone; Homoeriodictyol chalcone; Phlorizin chalcone; 2',4,4',6'-Tetrahydroxychalcone 4'-O-glucoside; 2',3,4,4',6'-Peptahydroxychalcone 4'-O-glucoside; Aureusidin 6-O-glucoside; Bracteatin 6-O-glucoside; 5-Deoxyleucopelargonidin; Desmethylxanthohumol; Xanthohumol; Pinobanksin 3-O-acetate; Pinostrobin; Hesperetin 7-O-glucoside; 8-C-Glucosylnaringenin; Dihydro-4-coumaroyl-CoA; 4-O-Methylxanthohumol

[Modules complete in this genome]
Flavanone biosynthesis, phenylalanine => naringenin (M00137)
Flavonoid biosynthesis, naringenin => pelargonidin (M00138)

[Related pathways]
Phenylpropanoid biosynthesis; Anthocyanin biosynthesis; Isoflavonoid biosynthesis; Flavone and flavonol biosynthesis
